Type V secretion system in Chimaeribacter arupi DSM 115072

Genome GCF_030582835.1 (Gammaproteobacteria); 3 of 4 orthologous groups present.

- FhaC, Two-partner (type Vb) secretion system  protein, HlyB/FhaC/ShlB/HecB family (COG2831): P0E69_RS02760 (WP_304482843.1, 154 aa), P0E69_RS02770 (WP_304482845.1, 416 aa)
- TamB, Autotransporter translocation and assembly protein TamB (COG2911): P0E69_RS02510 (WP_304482826.1, 1259 aa)
- EstA, Secreted esterase EstA, contains T5SS autotransporter beta-barrel domain (COG5571): P0E69_RS00135 (WP_304482558.1, 665 aa)
Not found in this genome: Hia (COG5295)
